L-leucine biosynthesis in Auraticoccus monumenti

Class: Amino-acid biosynthesis. Proteins placed by automatic annotation (unreviewed entries).

Sub-pathway: L-leucine from 3-methyl-2-oxobutanoate
Step 1 of 4: 2-isopropylmalate synthase (EC 2.3.3.13). Genes: leuA (SAMN04489747_3918, A0A1G7EE89)
  3-methyl-2-oxobutanoate + acetyl-CoA + H2O = (2S)-2-isopropylmalate + CoA + H(+) [RHEA:21524]
Step 2 of 4: 3-isopropylmalate dehydratase (EC 4.2.1.33). Genes: leuD (SAMN04489747_3330, A0A1G7CNW8), leuC (SAMN04489747_3331, A0A1G7CQN2)
  (2R,3S)-3-isopropylmalate = (2S)-2-isopropylmalate [RHEA:32287]
Step 4 of 4: branched-chain-amino-acid transaminase (EC 2.6.1.42). Genes: SAMN04489747_3343 (A0A1G7CSL0)
  L-valine + 2-oxoglutarate = 3-methyl-2-oxobutanoate + L-glutamate [RHEA:24813]
  L-isoleucine + 2-oxoglutarate = (S)-3-methyl-2-oxopentanoate + L-glutamate [RHEA:24801]
  L-leucine + 2-oxoglutarate = 4-methyl-2-oxopentanoate + L-glutamate [RHEA:18321]
